Protoporphyrin-IX biosynthesis in Leptospira noumeaensis

Class: Porphyrin-containing compound metabolism. Proteins placed by automatic annotation (unreviewed entries).

Sub-pathway: 5-aminolevulinate from L-glutamyl-tRNA(Glu)
Step 2 of 2: glutamate-1-semialdehyde 2,1-aminomutase (EC 5.4.3.8). Genes: hemL (EHQ24_06205, A0A4R9IEH9)
  (S)-4-amino-5-oxopentanoate = 5-aminolevulinate [RHEA:14265]

Sub-pathway: coproporphyrinogen-III from 5-aminolevulinate
Step 1 of 4: porphobilinogen synthase (EC 4.2.1.24). Genes: hemB (EHQ24_06200, A0A4R9ID47)
  2 5-aminolevulinate = porphobilinogen + 2 H2O + H(+) [RHEA:24064]

Sub-pathway: protoporphyrinogen-IX from coproporphyrinogen-III (AdoMet route)
Step 1 of 1: coproporphyrinogen dehydrogenase (EC 1.3.98.3). Genes: hemN (EHQ24_06215, A0A4R9IDA8)
  coproporphyrinogen III + 2 S-adenosyl-L-methionine = protoporphyrinogen IX + 2 5'-deoxyadenosine + 2 L-methionine + 2 CO2 [RHEA:15425]
